Pathway: Histidine metabolism - Xiashengella succiniciproducens
KEGG pathway alkq00340
Organism: Xiashengella succiniciproducens (Prokaryotes > Bacteria > Bacteroidota > Xiashengella)
The steps and any description are KEGG's general ones. This genome's genes are matched to them by orthology.
Class: Metabolism > Amino acid metabolism

[Histidine biosynthesis, PRPP => histidine (module M00026, complete in this genome)]
(1) 5-Phospho-alpha-D-ribose 1-diphosphate <=> 1-(5-Phospho-D-ribosyl)-ATP. 1-(5-Phospho-D-ribosyl)-ATP + Diphosphate <=> ATP + 5-Phospho-alpha-D-ribose 1-diphosphate (R01071, EC 2.4.2.17). Catalysed by ATP phosphoribosyltransferase: hisG (M9189_01875).
(2) 1-(5-Phospho-D-ribosyl)-ATP => Phosphoribosyl-AMP. 1-(5-Phospho-D-ribosyl)-ATP + H2O <=> Phosphoribosyl-AMP + Diphosphate (R04035, EC 3.6.1.31). Catalysed by phosphoribosyl-AMP cyclohydrolase / phosphoribosyl-ATP pyrophosphohydrolase: hisIE (M9189_02400).
(3) Phosphoribosyl-AMP => 5-(5-Phospho-D-ribosylaminoformimino)-1-(5-phosphoribosyl)-imidazole-4-carboxamide. Phosphoribosyl-AMP + H2O <=> 5-(5-Phospho-D-ribosylaminoformimino)-1-(5-phosphoribosyl)-imidazole-4-carboxamide (R04037, EC 3.5.4.19). Catalysed by phosphoribosyl-AMP cyclohydrolase / phosphoribosyl-ATP pyrophosphohydrolase: hisIE.
(4) 5-(5-Phospho-D-ribosylaminoformimino)-1-(5-phosphoribosyl)-imidazole-4-carboxamide <=> N-(5'-Phospho-D-1'-ribulosylformimino)-5-amino-1-(5''-phospho-D-ribosyl)-4-imidazolecarboxamide (R04640, EC 5.3.1.16). Catalysed by phosphoribosylformimino-5-aminoimidazole carboxamide ribotide isomerase: hisA (M9189_02410).
(5) N-(5'-Phospho-D-1'-ribulosylformimino)-5-amino-1-(5''-phospho-D-ribosyl)-4-imidazolecarboxamide => D-erythro-1-(Imidazol-4-yl)glycerol 3-phosphate. N-(5'-Phospho-D-1'-ribulosylformimino)-5-amino-1-(5''-phospho-D-ribosyl)-4-imidazolecarboxamide + L-Glutamine <=> D-erythro-1-(Imidazol-4-yl)glycerol 3-phosphate + 1-(5'-Phosphoribosyl)-5-amino-4-imidazolecarboxamide + L-Glutamate (R04558, EC 4.3.2.10). Catalysed by imidazole glycerol-phosphate synthase subunit HisF: hisF (M9189_02405); imidazole glycerol-phosphate synthase subunit HisH: hisH (M9189_02415).
(6) D-erythro-1-(Imidazol-4-yl)glycerol 3-phosphate => 3-(Imidazol-4-yl)-2-oxopropyl phosphate. D-erythro-1-(Imidazol-4-yl)glycerol 3-phosphate <=> 3-(Imidazol-4-yl)-2-oxopropyl phosphate + H2O (R03457, EC 4.2.1.19). Catalysed by imidazoleglycerol-phosphate dehydratase / histidinol-phosphatase: hisB (M9189_01860).
(7) 3-(Imidazol-4-yl)-2-oxopropyl phosphate <=> L-Histidinol phosphate. L-Histidinol phosphate + 2-Oxoglutarate <=> 3-(Imidazol-4-yl)-2-oxopropyl phosphate + L-Glutamate (R03243, EC 2.6.1.9). Catalysed by histidinol-phosphate aminotransferase: hisC (M9189_01865).
(8) L-Histidinol phosphate => L-Histidinol. L-Histidinol phosphate + H2O <=> L-Histidinol + Orthophosphate (R03013, EC 3.1.3.15). Catalysed by imidazoleglycerol-phosphate dehydratase / histidinol-phosphatase: hisB.
(9) L-Histidinol => L-Histidinal. L-Histidinol + NAD+ <=> L-Histidinal + NADH + H+ (R03012, EC 1.1.1.23). Catalysed by histidinol dehydrogenase: hisD (M9189_01870).
(10) L-Histidinal => L-Histidine. L-Histidinal + H2O + NAD+ <=> L-Histidine + NADH + H+ (R01163, EC 1.1.1.23). Catalysed by histidinol dehydrogenase: hisD.

[Further reactions]
- L-Histidine => Urocanate. L-Histidine <=> Urocanate + Ammonia (R01168, EC 4.3.1.3). Catalysed by histidine ammonia-lyase: M9189_11040.
- Imidazole-4-acetaldehyde => Imidazole-4-acetate. Imidazole-4-acetaldehyde + NAD+ + H2O <=> Imidazole-4-acetate + NADH + H+ (R04065, EC 1.2.1.3). Catalysed by aldehyde dehydrogenase (NAD+): M9189_07715.

[Modules complete in this genome]
- Histidine biosynthesis, PRPP => histidine (M00026)
